A KEGG organism pathway
Organism: Thioalkalivibrio sulfidiphilus (Prokaryotes > Bacteria > other Gammaproteobacteria > Thioalkalivibrio)
Derived from the reference map by orthology, which does not show that the pathway is active here.

## Reaction sequence 1
1) beta-D-Glucose 6-phosphate => D-Glucono-1,5-lactone 6-phosphate. beta-D-Glucose 6-phosphate + NADP+ <=> D-Glucono-1,5-lactone 6-phosphate + NADPH + H+ (R02736, EC 1.1.1.363, 1.1.1.49). Catalysed by glucose-6-phosphate 1-dehydrogenase: Tgr7_0872. Alternatively: beta-D-Glucose 6-phosphate + NAD+ <=> D-Glucono-1,5-lactone 6-phosphate + NADH + H+ (R10907, EC 1.1.1.363). Catalysed by glucose-6-phosphate 1-dehydrogenase: Tgr7_0872.
2) D-Glucono-1,5-lactone 6-phosphate => 6-Phospho-D-gluconate. D-Glucono-1,5-lactone 6-phosphate + H2O <=> 6-Phospho-D-gluconate (R02035, EC 3.1.1.31). Catalysed by 6-phosphogluconolactonase: Tgr7_2720.
3) 6-Phospho-D-gluconate => D-Ribulose 5-phosphate. 6-Phospho-D-gluconate + NADP+ <=> D-Ribulose 5-phosphate + CO2 + NADPH + H+ (R01528, EC 1.1.1.44). Catalysed by 6-phosphogluconate dehydrogenase: Tgr7_0873. Alternatively: 6-Phospho-D-gluconate + NAD+ <=> D-Ribulose 5-phosphate + CO2 + NADH + H+ (R10221, EC 1.1.1.343). Catalysed by 6-phosphogluconate dehydrogenase: Tgr7_0873.
4) D-Ribulose 5-phosphate <=> D-Xylulose 5-phosphate (R01529, EC 5.1.3.1). Catalysed by ribulose-phosphate 3-epimerase: Tgr7_2879.
5) From the product of step 3: D-Ribulose 5-phosphate <=> D-Ribose 5-phosphate. D-Ribose 5-phosphate <=> D-Ribulose 5-phosphate (R01056, EC 5.3.1.6). Catalysed by ribose 5-phosphate isomerase A: Tgr7_2775.
6) D-Ribose 5-phosphate + D-Xylulose 5-phosphate <=> Sedoheptulose 7-phosphate + D-Glyceraldehyde 3-phosphate. Sedoheptulose 7-phosphate + D-Glyceraldehyde 3-phosphate <=> D-Ribose 5-phosphate + D-Xylulose 5-phosphate (R01641, EC 2.2.1.1). Catalysed by transketolase: Tgr7_2893.
7) Sedoheptulose 7-phosphate + D-Glyceraldehyde 3-phosphate <=> D-Erythrose 4-phosphate + D-Fructose 6-phosphate (R08575, EC 2.2.1.2). Catalysed by transaldolase: Tgr7_2719.
8) D-Erythrose 4-phosphate + D-Xylulose 5-phosphate <=> D-Fructose 6-phosphate + D-Glyceraldehyde 3-phosphate. D-Fructose 6-phosphate + D-Glyceraldehyde 3-phosphate <=> D-Erythrose 4-phosphate + D-Xylulose 5-phosphate (R01067, EC 2.2.1.1). Catalysed by transketolase: Tgr7_2893.
9) D-Fructose 6-phosphate <=> alpha-D-Glucose 6-phosphate. alpha-D-Glucose 6-phosphate <=> D-Fructose 6-phosphate (R13199, EC 5.3.1.9). Catalysed by glucose-6-phosphate isomerase: Tgr7_0871.
10) alpha-D-Glucose 6-phosphate <=> beta-D-Glucose 6-phosphate (R02739, EC 5.3.1.9). Catalysed by glucose-6-phosphate isomerase: Tgr7_0871.

## Reaction sequence 2 (genes listed for only part of it)
1) D-Ribulose 5-phosphate + Formaldehyde <=> D-arabino-Hex-3-ulose 6-phosphate. Reaction R05338. No gene is listed for this step.
2) D-arabino-Hex-3-ulose 6-phosphate <=> D-Fructose 6-phosphate. Reaction R05339. No gene is listed for this step.
3) D-Fructose 6-phosphate => D-Fructose 1,6-bisphosphate. ATP + D-Fructose 6-phosphate <=> ADP + D-Fructose 1,6-bisphosphate (R00756, EC 2.7.1.11). Catalysed by ATP-dependent phosphofructokinase / diphosphate-dependent phosphofructokinase: Tgr7_0282, Tgr7_0355.
4) D-Fructose 1,6-bisphosphate <=> D-Glyceraldehyde 3-phosphate. D-Fructose 1,6-bisphosphate <=> Glycerone phosphate + D-Glyceraldehyde 3-phosphate (R01068, EC 4.1.2.13). Catalysed by fructose-bisphosphate aldolase, class II: Tgr7_2889.

## Further reactions
  D-Ribose 5-phosphate <=> 5-Phospho-alpha-D-ribose 1-diphosphate. ATP + D-Ribose 5-phosphate <=> AMP + 5-Phospho-alpha-D-ribose 1-diphosphate (R01049, EC 2.7.6.1). Catalysed by ribose-phosphate pyrophosphokinase: Tgr7_0527.
  D-Fructose 6-phosphate <=> D-Fructose 1,6-bisphosphate. Diphosphate + D-Fructose 6-phosphate <=> Orthophosphate + D-Fructose 1,6-bisphosphate (R00764, EC 2.7.1.90). Catalysed by ATP-dependent phosphofructokinase / diphosphate-dependent phosphofructokinase: Tgr7_0282, Tgr7_0355.
  D-Fructose 1,6-bisphosphate => D-Fructose 6-phosphate. D-Fructose 1,6-bisphosphate + H2O <=> D-Fructose 6-phosphate + Orthophosphate (R00762, EC 3.1.3.11). Catalysed by fructose-1,6-bisphosphatase I: Tgr7_0098, Tgr7_0281.
  alpha-D-Glucose 6-phosphate <=> beta-D-Fructose 6-phosphate (R02740, EC 5.3.1.9). Catalysed by glucose-6-phosphate isomerase: Tgr7_0871.
  D-Glycerate => 2-Phospho-D-glycerate. D-Glycerate + ATP <=> 2-Phospho-D-glycerate + ADP (R08572, EC 2.7.1.165). Catalysed by glycerate 2-kinase: Tgr7_0931.
  alpha-D-Ribose 1-phosphate <=> D-Ribose 5-phosphate (R01057, EC 5.4.2.2). Catalysed by phosphoglucomutase: Tgr7_1484.

The pathway described above: Pentose phosphate pathway - Thioalkalivibrio sulfidiphilus
KEGG pathway tgr00030
Class: Metabolism > Carbohydrate metabolism

The pentose phosphate pathway is a process of glucose turnover that produces NADPH as reducing equivalents and pentoses as essential parts of nucleotides. There are two different phases in the pathway. One is irreversible oxidative phase in which glucose-6P is converted to ribulose-5P by oxidative decarboxylation, and NADPH is generated. The other is reversible non-oxidative phase in which phosphorylated sugars are interconverted to generate xylulose-5P, ribulose-5P, and ribose-5P. Phosphoribosyl pyrophosphate (PRPP) formed from ribose-5P is an activated compound used in the biosynthesis of histidine and purine/pyrimidine nucleotides. This pathway map also shows the Entner-Doudoroff pathway where 6-P-gluconate is dehydrated and then cleaved into pyruvate and glyceraldehyde-3P.

## Modules complete in this genome
  Pentose phosphate pathway (Pentose phosphate cycle) (M00004)
  PRPP biosynthesis, ribose-5P => PRPP (M00005)
  Pentose phosphate pathway, oxidative phase, glucose-6P => ribulose-5P (M00006)
  Pentose phosphate pathway, non-oxidative phase, fructose-6P => ribose-5P (M00007)
